Cytoskeleton organisation > actin and tubulin folding > post-CCT Tubulin folding pathway > tubulin folding cofactor (ARL2)
Brassica rapa, MapMan bin assignment (PLAZA 5.0)

Identifier: 20.3.3.2
Parent bin: Cytoskeleton organisation > actin and tubulin folding > post-CCT Tubulin folding pathway

Genes assigned to this bin (2):
- BraA06t26255Z
- BraA07t28026Z
